Protoheme biosynthesis in Pseudoponticoccus marisrubri

Class: Porphyrin-containing compound metabolism. Proteins placed by automatic annotation (unreviewed entries).

Sub-pathway: protoheme from protoporphyrin-IX
Step 1 of 1: protoporphyrin ferrochelatase (EC 4.98.1.1); coproporphyrin ferrochelatase (EC 4.99.1.9). Genes: hemH (AVJ23_16795, A0A0W7WGD8)
  heme b + 2 H(+) = protoporphyrin IX + Fe(2+) [RHEA:22584]
  Fe-coproporphyrin III + 2 H(+) = coproporphyrin III + Fe(2+) [RHEA:49572]
